Lysine biosynthesis - Xylanimonas allomyrinae
KEGG pathway xyl00300
Organism: Xylanimonas allomyrinae (Prokaryotes > Bacteria > Actinomycetota > Xylanimonas)
The steps and any description are KEGG's general ones. This genome's genes are matched to them by orthology.
Only part of this genome's gene assignments is listed here.
Class: Metabolism > Amino acid metabolism

## Lysine biosynthesis, succinyl-DAP pathway, aspartate => lysine (module M00016, partly present)
1) L-Aspartate => 4-Phospho-L-aspartate. Reaction R00480.
2) 4-Phospho-L-aspartate => L-Aspartate 4-semialdehyde. L-Aspartate 4-semialdehyde + Orthophosphate + NADP+ <=> 4-Phospho-L-aspartate + NADPH + H+ (R02291, EC 1.2.1.11). Catalysed by aspartate-semialdehyde dehydrogenase: ET495_14495.
3) L-Aspartate 4-semialdehyde => (2S,4S)-4-Hydroxy-2,3,4,5-tetrahydrodipicolinate. L-Aspartate 4-semialdehyde + Pyruvate <=> (2S,4S)-4-Hydroxy-2,3,4,5-tetrahydrodipicolinate + H2O (R10147, EC 4.3.3.7). Catalysed by 4-hydroxy-tetrahydrodipicolinate synthase: dapA (ET495_01340), dapA (ET495_02335).
4) (2S,4S)-4-Hydroxy-2,3,4,5-tetrahydrodipicolinate => 2,3,4,5-Tetrahydrodipicolinate. 2,3,4,5-Tetrahydrodipicolinate + NAD+ + H2O <=> (2S,4S)-4-Hydroxy-2,3,4,5-tetrahydrodipicolinate + NADH + H+ (R04198, EC 1.17.1.8). Catalysed by 4-hydroxy-tetrahydrodipicolinate reductase: dapB (ET495_01365), ET495_02295. Alternatively: 2,3,4,5-Tetrahydrodipicolinate + NADP+ + H2O <=> (2S,4S)-4-Hydroxy-2,3,4,5-tetrahydrodipicolinate + NADPH + H+ (R04199, EC 1.17.1.8). Catalysed by 4-hydroxy-tetrahydrodipicolinate reductase: dapB, ET495_02295.
5) 2,3,4,5-Tetrahydrodipicolinate => N-Succinyl-2-L-amino-6-oxoheptanedioate. Succinyl-CoA + 2,3,4,5-Tetrahydrodipicolinate + H2O <=> CoA + N-Succinyl-2-L-amino-6-oxoheptanedioate (R04365, EC 2.3.1.117). Catalysed by 2,3,4,5-tetrahydropyridine-2,6-dicarboxylate N-succinyltransferase: dapD (ET495_00515).
6) N-Succinyl-2-L-amino-6-oxoheptanedioate <=> N-Succinyl-LL-2,6-diaminoheptanedioate. N-Succinyl-LL-2,6-diaminoheptanedioate + 2-Oxoglutarate <=> N-Succinyl-2-L-amino-6-oxoheptanedioate + L-Glutamate (R04475, EC 2.6.1.17). Catalysed by acetylornithine/N-succinyldiaminopimelate aminotransferase: ET495_02830; N-succinyldiaminopimelate aminotransferase: dapC (ET495_00790).
7) N-Succinyl-LL-2,6-diaminoheptanedioate => LL-2,6-Diaminoheptanedioate. N-Succinyl-LL-2,6-diaminoheptanedioate + H2O <=> Succinate + LL-2,6-Diaminoheptanedioate (R02734, EC 3.5.1.18). Catalysed by succinyl-diaminopimelate desuccinylase: ET495_00520.
8) LL-2,6-Diaminoheptanedioate <=> meso-2,6-Diaminoheptanedioate (R02735, EC 5.1.1.7). Catalysed by diaminopimelate epimerase: ET495_02460.
9) meso-2,6-Diaminoheptanedioate => L-Lysine. meso-2,6-Diaminoheptanedioate <=> L-Lysine + CO2 (R00451, EC 4.1.1.20). Catalysed by diaminopimelate decarboxylase: lysA (ET495_08530).

## Further reactions
  meso-2,6-Diaminoheptanedioate => UDP-N-acetylmuramoyl-L-alanyl-gamma-D-glutamyl-meso-2,6-diaminopimelate. ATP + UDP-N-acetylmuramoyl-L-alanyl-D-glutamate + meso-2,6-Diaminoheptanedioate <=> ADP + Orthophosphate + UDP-N-acetylmuramoyl-L-alanyl-gamma-D-glutamyl-meso-2,6-diaminopimelate (R02788, EC 6.3.2.13). Catalysed by UDP-N-acetylmuramoyl-L-alanyl-D-glutamate--2,6-diaminopimelate ligase: ET495_02590.
  L-Homoserine <=> L-Aspartate 4-semialdehyde. L-Homoserine + NAD+ <=> L-Aspartate 4-semialdehyde + NADH + H+ (R01773, EC 1.1.1.3). Catalysed by homoserine dehydrogenase: ET495_08525.
  L-Homoserine <=> L-Aspartate 4-semialdehyde. L-Homoserine + NADP+ <=> L-Aspartate 4-semialdehyde + NADPH + H+ (R01775, EC 1.1.1.3). Catalysed by homoserine dehydrogenase: ET495_08525.
